EMBL GEMs Loktanella soesokkakensis CECT 8367: Methionine Metabolism
Organism: Loktanella soesokkakensis CECT 8367
14 reactions and 10 genes.
The model file names no subsystems; reactions are grouped by the subsystem or pathway that their identifiers have in BiGG, VMH, KEGG or MetaCyc, so a group may be only a fragment of its pathway.

- S-Adenosyl-L-homocysteine + H2O <=> Adenosine + L-Homocysteine in the cytosol. Adenosylhomocysteinase (EC 3.3.1.1), encoded by ahcY [WP_085895217_1].
- 5-Methyltetrahydrofolate + L-Homocysteine => H+ + L-Methionine + 5,6,7,8-Tetrahydrofolate in the cytosol. Methionine synthase (EC 2.1.1.13), encoded by CLV79_RS13265 [WP_085897413_1].
- ATP + H2O + L-Methionine => S-Adenosyl-L-methionine + Phosphate + Diphosphate in the cytosol. Methionine adenosyltransferase (EC 2.5.1.6), encoded by metK [WP_085897207_1].
- Hydrogen peroxide + L-Methionine => H2O + L-Methionine Sulfoxide in the cytosol. Methionine oxidation (spontaneous), spontaneous (no gene).
- L-Methionine Sulfoxide + Reduced thioredoxin => H2O + L-Methionine + Oxidized thioredoxin in the cytosol. L-methionine-S-oxide reductase (EC 1.8.4.14), encoded by (trxA [WP_085895026_1] and msrA [WP_085896112_1]) or (trxA [WP_085895197_1] and msrA [WP_085896112_1]).
- Hydrogen peroxide + L-Methionine => H2O + L-methionine-R-sulfoxide in the cytosol. Methionine oxidation 2 (spontaneous), spontaneous (no gene).
- L-methionine-R-sulfoxide + Reduced thioredoxin => H2O + L-Methionine + Oxidized thioredoxin in the cytosol. L-methionine-R-sulfoxide reductase (EC 1.8.4.14), encoded by (trxA [WP_085895026_1] and msrB [WP_085897277_1]) or (trxA [WP_085895197_1] and msrB [WP_085897277_1]).
- S-Adenosyl-L-homocysteine + H2O => Adenine + S-Ribosyl-L-homocysteine in the cytosol. S-adenosylhomocysteine nucleosidase (EC 3.2.2.9), encoded by CLV79_RS04055 [WP_085895702_1].
- Acetyl-CoA + L-Homoserine <=> Coenzyme A + O Acetyl L homoserine in the cytosol. Homoserine O trans acetylase (EC 2.3.1.31), encoded by CLV79_RS08835 [WP_085896459_1] or metA [WP_085896559_1].
- Hydrogen sulfide + O Acetyl L homoserine => Acetate + H+ + L-Homocysteine in the cytosol. O acetylhomoserine  thiol  lyase (EC 2.5.1.49), encoded by CLV79_RS08835 [WP_085896459_1].
- L-Homoserine + Succinyl-CoA => Coenzyme A + O-Succinyl-L-homoserine in the cytosol. Homoserine O-succinyltransferase (EC 2.3.1.46), encoded by metA [WP_085896559_1].
- L-Cysteine + O-Succinyl-L-homoserine => L-Cystathionine + H+ + Succinate in the cytosol. O-succinylhomoserine lyase (L-cysteine) (EC 2.5.1.48), encoded by CLV79_RS08835 [WP_085896459_1].
- L-Cystathionine + H2O => L-Homocysteine + Ammonium + Pyruvate in the cytosol. Cystathionine b-lyase (EC 4.4.1.8), encoded by CLV79_RS02075 [WP_085895036_1] or CLV79_RS08835 [WP_085896459_1].
- Hydrogen sulfide + O-Succinyl-L-homoserine => H+ + L-Homocysteine + Succinate in the cytosol. O-succinylhomoserine lyase (H2S) (EC 2.5.1.48), encoded by CLV79_RS08835 [WP_085896459_1].

Genes: ahcY, CLV79_RS04055, CLV79_RS08835, CLV79_RS02075, metA, metK, CLV79_RS13265, trxA, msrA, msrB